Sulfur metabolism in Pogonomyrmex barbatus

Class: Energy metabolism. Proteins placed by automatic annotation (unreviewed entries).

Other members. Genes: LOC105432058 (A0A6I9WPB6)
